MapMan bin: Cell cycle organisation > mitosis and meiosis > sister chromatid separation > cohesin regulator complex
Species: Lolium perenne
Database: MapMan bin assignment (PLAZA 5.0)
Identifier: 13.3.4.1
Parent bin: Cell cycle organisation > mitosis and meiosis > sister chromatid separation
Child terms with annotated genes: Cell cycle organisation > mitosis and meiosis > sister chromatid separation > cohesin regulator complex > component SMC1/TTN8 (2); Cell cycle organisation > mitosis and meiosis > sister chromatid separation > cohesin regulator complex > component SMC3/TTN7 (1); Cell cycle organisation > mitosis and meiosis > sister chromatid separation > cohesin regulator complex > mitotic-specific Kleisin-type component SCC1 (3); Cell cycle organisation > mitosis and meiosis > sister chromatid separation > cohesin regulator complex > meiotic-specific Kleisin-type component SYN1 (3); Cell cycle organisation > mitosis and meiosis > sister chromatid separation > cohesin regulator complex > component SCC3 (1)

Cell cycle organisation > mitosis and meiosis > sister chromatid separation > cohesin regulator complex > component SMC1/TTN8 (2):
- V3.Lp_chr4_0G14874
- V3.Lp_chr7_0.1G4858

Cell cycle organisation > mitosis and meiosis > sister chromatid separation > cohesin regulator complex > component SMC3/TTN7 (1):
- V3.Lp_chr7_0.1G344

Cell cycle organisation > mitosis and meiosis > sister chromatid separation > cohesin regulator complex > mitotic-specific Kleisin-type component SCC1 (3):
V3.Lp_chr2_0G17252, V3.Lp_chr3_0G21776, V3.Lp_chr7_0.1G6386

Cell cycle organisation > mitosis and meiosis > sister chromatid separation > cohesin regulator complex > meiotic-specific Kleisin-type component SYN1 (3):
V3.Lp_chr1_0G19230, V3.Lp_chr3_0G15786, V3.Lp_chr4_0G6984

Cell cycle organisation > mitosis and meiosis > sister chromatid separation > cohesin regulator complex > component SCC3 (1):
- V3.Lp_chr4_0G14218
